Isopentenyl diphosphate biosynthesis via DXP pathway in Pseudomonas abyssi

Class: Isoprenoid biosynthesis. Proteins placed by automatic annotation (unreviewed entries).

Sub-pathway: isopentenyl diphosphate from 1-deoxy-D-xylulose 5-phosphate
Step 1 of 6: 1-deoxy-D-xylulose-5-phosphate reductoisomerase (EC 1.1.1.267). Genes: dxr (CNQ84_00455, A0A2A3MME4), dxr (ASB58_11260, A0A395R3S8)
  2-C-methyl-D-erythritol 4-phosphate + NADP(+) = 1-deoxy-D-xylulose 5-phosphate + NADPH + H(+) [RHEA:13717]
Step 2 of 6: 2-C-methyl-D-erythritol 4-phosphate cytidylyltransferase (EC 2.7.7.60). Genes: ispD (CNQ84_00375, A0A2A3MMT7), ispD (ASB58_11180, A0A395R2U3)
  2-C-methyl-D-erythritol 4-phosphate + CTP + H(+) = 4-CDP-2-C-methyl-D-erythritol + diphosphate [RHEA:13429]
Step 3 of 6: 4-(cytidine 5'-diphospho)-2-C-methyl-D-erythritol kinase (EC 2.7.1.148). Genes: ispE (CNQ84_02145, A0A2A3MN87)
  4-CDP-2-C-methyl-D-erythritol + ATP = 4-CDP-2-C-methyl-D-erythritol 2-phosphate + ADP + H(+) [RHEA:18437]
Step 4 of 6: 2-C-methyl-D-erythritol 2,4-cyclodiphosphate synthase (EC 4.6.1.12). Genes: ispF (CNQ84_03930, A0A2A3MLI2), ispF (ASB58_03520, A0A395R8L3)
  4-CDP-2-C-methyl-D-erythritol 2-phosphate = 2-C-methyl-D-erythritol 2,4-cyclic diphosphate + CMP [RHEA:23864]
Step 5 of 6: (E)-4-hydroxy-3-methylbut-2-enyl-diphosphate synthase (flavodoxin) (EC 1.17.7.3). Genes: ispG (CNQ84_05770, A0A2A3MKF4)
  (2E)-4-hydroxy-3-methylbut-2-enyl diphosphate + oxidized [flavodoxin] + H2O + 2 H(+) = 2-C-methyl-D-erythritol 2,4-cyclic diphosphate + reduced [flavodoxin] [RHEA:43604]
Step 6 of 6: 4-hydroxy-3-methylbut-2-enyl diphosphate reductase (EC 1.17.7.4). Genes: ispH (ASB58_02060, A0A395R7W1)
  isopentenyl diphosphate + 2 oxidized [2Fe-2S]-[ferredoxin] + H2O = (2E)-4-hydroxy-3-methylbut-2-enyl diphosphate + 2 reduced [2Fe-2S]-[ferredoxin] + 2 H(+) [RHEA:24488]
  dimethylallyl diphosphate + 2 oxidized [2Fe-2S]-[ferredoxin] + H2O = (2E)-4-hydroxy-3-methylbut-2-enyl diphosphate + 2 reduced [2Fe-2S]-[ferredoxin] + 2 H(+) [RHEA:24825]
Step 6 of 6: 4-hydroxy-3-methylbut-2-enyl diphosphate reductase (EC 1.17.7.4). Genes: ispH (CNQ84_06285, A0A2A3MJU1)
  dimethylallyl diphosphate + 2 oxidized [2Fe-2S]-[ferredoxin] + H2O = (2E)-4-hydroxy-3-methylbut-2-enyl diphosphate + 2 reduced [2Fe-2S]-[ferredoxin] + 2 H(+) [RHEA:24825]
  isopentenyl diphosphate + 2 oxidized [2Fe-2S]-[ferredoxin] + H2O = (2E)-4-hydroxy-3-methylbut-2-enyl diphosphate + 2 reduced [2Fe-2S]-[ferredoxin] + 2 H(+) [RHEA:24488]

Not placed at a step:
Other members. Genes: ispG (ASB58_01555, A0ACD6B433), ispE (ASB58_12715, A0ACD6B4W3)
